EMBL GEMs Flavobacterium ummariense DS 12: Reactions with no subsystem
Organism: Flavobacterium ummariense DS 12
12 reactions and 7 genes.

reaction | equation | compartment | EC | gene rule | PMID
Cystathionine b synthase | L-Homocysteine + L-Serine -> H2O + L Cystathionine | cytosol | - | - | -
Cystathionine g lyase | H2O + L Cystathionine -> 2-Oxobutanoate + L-Cysteine + Ammonium | cytosol | - | WP_091518673.1 | -
Biomass reaction | 0.000215957 10-Formyltetrahydrofolate + 0.497466 L-Alanine + 0.000215957 S-Adenosyl-L-methionine + 0.286451 L-Arginine + 0.233442 L-Asparagine + 0.233442 L-Aspartate + 52.4155 ATP + 0.00504062 Calcium + 0.00504062 Chloride + 0.000557809 CoA + 9.68419e-05 Co2+ + 0.129292 CTP + 0.000686609 Cu2+ + 0.0886878 L-Cysteine + 0.0253397 DATP + 0.0261638 DCTP + 0.0261638 DGTP + 0.0253397 DTTP + 0.000215957 FAD + 0.00650293 Fe2+ + 0.00756142 Fe3+ + 0.254849 L-Glutamine + 0.254849 L-Glutamate + 0.59329 Glycine + 0.208303 GTP + 47.0666 H2O + 0.0917461 L-Histidine + 0.281354 L-Isoleucine + 0.189029 Potassium + 0.436303 L-Leucine + 0.332324 L-Lysine + 0.148832 L-Methionine + 0.00840103 Magnesium + 0.000215957 5,10-Methylenetetrahydrofolate + 0.000669178 Mn2+ + 9.68419e-05 Menaquinol 8 + 0.00177318 NAD+ + 0.000432883 NADP+ + 0.179414 L-Phenylalanine + 0.214074 L-Proline + 0.000215957 Pyridoxal 5'-phosphate + 0.000215957 Riboflavin + 0.208977 L-Serine + 0.004201 Sulfate + 0.000215957 5,6,7,8-Tetrahydrofolate + 0.000215957 Thiamine diphosphate + 0.245675 L-Threonine + 0.0550478 L-Tryptophan + 0.133541 L-Tyrosine + 0.0968419 Undecaprenyl-diphospho-N-acetylmuramoyl-(N-acetylglucosamine)-L-ala-D-glu-meso-2,6-diaminopimeloyl-D-ala-D-ala + 0.139553 UTP + 0.409798 L-Valine + 0.000330231 Zinc -> 52.2462 ADP + 52.2462 H+ + 52.242 Phosphate + 0.749462 Diphosphate | cytosol | - | - | -
3 hydroxyacyl CoA dehydratase  3 hydroxydodecanoyl CoA | (S)-3-Hydroxydodecanoyl-CoA <-> H2O + Trans Dodec 2 enoyl CoA | cytosol | - | - | -
NAD(P)H-flavin oxidoreductase | Reduced FMN + NADP+ -> FMN + H+ + NADPH | cytosol | 1.5.1.39 | - | -
Glutathione peroxidase | Oxidized glutathione + 2 H2O <-> 2 Reduced glutathione + Hydrogen peroxide | extracellular space | - | WP_091525019.1 | -
3 hydroxyacyl CoA dehydrogenase  acetoacetyl CoA | Acetoacetyl-CoA + H+ + NADH <-> NAD+ + S 3 Hydroxybutyryl CoA | cytosol | - | WP_091519071.1 or WP_091526175.1 | -
3 hydroxyacyl CoA dehydratase  3 hydroxybutanoyl CoA | S 3 Hydroxybutyryl CoA <-> Crotonoyl-CoA + H2O | cytosol | - | - | -
Hydroxymethylglutaryl CoA synthase (ir) | Acetoacetyl-CoA + Acetyl-CoA + H2O -> CoA + H+ + Hydroxymethylglutaryl CoA | cytosol | 2.3.3.10 | - | -
Hydroxymethylglutaryl CoA reductase (ir) | 2 H+ + 2 NADPH + Hydroxymethylglutaryl CoA -> CoA + 2 NADP+ + R Mevalonate | cytosol | 1.1.1.34 | WP_091524078.1 | -
IMP cyclohydrolase | 5-Formamido-1-(5-phospho-D-ribosyl)imidazole-4-carboxamide -> H2O + IMP | cytosol | 3.5.4.10 | WP_091518932.1 | -
Phosphoglycerate mutase | 3-Phospho-D-glycerate <-> D-Glycerate 2-phosphate | cytosol | 5.4.2.12 | WP_091522839.1 | -

Genes: WP_091518673.1, WP_091525019.1, WP_091519071.1, WP_091526175.1, WP_091524078.1, WP_091518932.1, WP_091522839.1